# Lipoic acid metabolism - Cronobacter condimenti
KEGG pathway ccon00785
Organism: Cronobacter condimenti (Prokaryotes > Bacteria > Enterobacteria > Cronobacter)
The steps and any description are KEGG's general ones. This genome's genes are matched to them by orthology.
Class: Metabolism > Metabolism of cofactors and vitamins

Pyruvate oxidation, pyruvate => acetyl-CoA (module M00307, complete in this genome)
1. Pyruvate + Thiamin diphosphate => 2-(alpha-Hydroxyethyl)thiamine diphosphate. Pyruvate + Thiamin diphosphate <=> 2-(alpha-Hydroxyethyl)thiamine diphosphate + CO2 (R00014, EC 1.2.4.1). Catalysed by pyruvate dehydrogenase E1 component: aceE (AFK62_03785).
2. 2-(alpha-Hydroxyethyl)thiamine diphosphate + Enzyme N6-(lipoyl)lysine <=> [Dihydrolipoyllysine-residue acetyltransferase] S-acetyldihydrolipoyllysine + Thiamin diphosphate (R03270, EC 1.2.4.1). Catalysed by pyruvate dehydrogenase E1 component: aceE.
3. [Dihydrolipoyllysine-residue acetyltransferase] S-acetyldihydrolipoyllysine => Acetyl-CoA + Enzyme N6-(dihydrolipoyl)lysine. Acetyl-CoA + Enzyme N6-(dihydrolipoyl)lysine <=> CoA + [Dihydrolipoyllysine-residue acetyltransferase] S-acetyldihydrolipoyllysine (R02569, EC 2.3.1.12). Catalysed by pyruvate dehydrogenase E2 component (dihydrolipoyllysine-residue acetyltransferase): aceF (AFK62_03790).
- Alternative to steps 1-3: Pyruvate => Acetyl-CoA. Pyruvate + CoA + NAD+ <=> Acetyl-CoA + CO2 + NADH + H+ (R00209, EC 1.2.1.104). Catalysed by pyruvate dehydrogenase E1 component: aceE; dihydrolipoyl dehydrogenase: AFK62_03795; pyruvate dehydrogenase E2 component (dihydrolipoyllysine-residue acetyltransferase): aceF. Alternatively: 2 Reduced ferredoxin + Acetyl-CoA + CO2 + 2 H+ <=> 2 Oxidized ferredoxin + Pyruvate + CoA (R01196, EC 1.2.7.1). Catalysed by pyruvate-ferredoxin/flavodoxin oxidoreductase: AFK62_10250. Alternatively: Pyruvate + CoA + Oxidized flavodoxin <=> Acetyl-CoA + CO2 + Reduced flavodoxin (R10866, EC 1.2.8.1). Catalysed by pyruvate-ferredoxin/flavodoxin oxidoreductase: AFK62_10250.
4. Enzyme N6-(dihydrolipoyl)lysine <=> Enzyme N6-(lipoyl)lysine. Enzyme N6-(dihydrolipoyl)lysine + NAD+ <=> Enzyme N6-(lipoyl)lysine + NADH + H+ (R07618, EC 1.8.1.4). Catalysed by dihydrolipoyl dehydrogenase: AFK62_03795.

Lipoic acid biosynthesis, plants and bacteria, octanoyl-ACP => dihydrolipoyl-E2/H (module M00881, complete in this genome)
1. Octanoyl-[acp] => [Lipoyl-carrier protein E2]-N6-octanoyl-L-lysine. Octanoyl-[acp] + Lipoyl-carrier protein E2 <=> [Lipoyl-carrier protein E2]-N6-octanoyl-L-lysine + Acyl-carrier protein (R12427, EC 2.3.1.181). Catalysed by lipoyl(octanoyl) transferase: AFK62_05775.
2. [Lipoyl-carrier protein E2]-N6-octanoyl-L-lysine => Enzyme N6-(dihydrolipoyl)lysine. [Lipoyl-carrier protein E2]-N6-octanoyl-L-lysine + [Fe-S] cluster scaffold protein carrying a [4Fe-4S]2+ cluster + 2 S-Adenosyl-L-methionine + 2 Reduced [2Fe-2S] ferredoxin + 8 H+ <=> Enzyme N6-(dihydrolipoyl)lysine + [Fe-S] cluster scaffold protein + 2 Hydrogen sulfide + 4 Fe2+ + 2 L-Methionine + 2 5'-Deoxyadenosine + 2 Oxidized [2Fe-2S] ferredoxin (R12423, EC 2.8.1.8). Catalysed by lipoyl synthase: AFK62_05765.
3. From the substrate of step 1: Octanoyl-[acp] => [Glycine cleavage system H]-N6-octanoyl-L-lysine. Octanoyl-[acp] + Glycine cleavage system H <=> [Glycine cleavage system H]-N6-octanoyl-L-lysine + Acyl-carrier protein (R12428, EC 2.3.1.181). Catalysed by lipoyl(octanoyl) transferase: AFK62_05775.
4. [Glycine cleavage system H]-N6-octanoyl-L-lysine => Dihydrolipoylprotein. [Glycine cleavage system H]-N6-octanoyl-L-lysine + [Fe-S] cluster scaffold protein carrying a [4Fe-4S]2+ cluster + 2 S-Adenosyl-L-methionine + 2 Reduced [2Fe-2S] ferredoxin + 8 H+ <=> Dihydrolipoylprotein + [Fe-S] cluster scaffold protein + 2 Hydrogen sulfide + 4 Fe2+ + 2 L-Methionine + 2 5'-Deoxyadenosine + 2 Oxidized [2Fe-2S] ferredoxin (R12424, EC 2.8.1.8). Catalysed by lipoyl synthase: AFK62_05765.

Glycine cleavage system (module M00621, complete in this genome)
1. Glycine + Lipoylprotein <=> [Protein]-S8-aminomethyldihydrolipoyllysine + CO2 (R03425, EC 1.4.4.2). Catalysed by glycine cleavage system P protein (glycine dehydrogenase): AFK62_16175.
2. [Protein]-S8-aminomethyldihydrolipoyllysine + Tetrahydrofolate <=> Dihydrolipoylprotein + 5,10-Methylenetetrahydrofolate + Ammonia (R04125, EC 2.1.2.10). Catalysed by glycine cleavage system T protein (aminomethyltransferase): gcvT (AFK62_16185).
3. Dihydrolipoylprotein <=> Lipoylprotein. Dihydrolipoylprotein + NAD+ <=> Lipoylprotein + NADH + H+ (R03815, EC 1.8.1.4). Catalysed by dihydrolipoyl dehydrogenase: AFK62_03795.
4. From the substrate of step 2: Glycine + Tetrahydrofolate => Ammonia + 5,10-Methylenetetrahydrofolate. Glycine + Tetrahydrofolate + NAD+ <=> 5,10-Methylenetetrahydrofolate + Ammonia + CO2 + NADH + H+ (R01221, EC 1.4.1.27). Catalysed by glycine cleavage system P protein (glycine dehydrogenase): AFK62_16175; dihydrolipoyl dehydrogenase: AFK62_03795; glycine cleavage system T protein (aminomethyltransferase): gcvT; glycine cleavage system H protein: AFK62_16180.

Further reactions
- 2-Oxoglutarate + Thiamin diphosphate => 3-Carboxy-1-hydroxypropyl-ThPP. 2-Oxoglutarate + Thiamin diphosphate <=> 3-Carboxy-1-hydroxypropyl-ThPP + CO2 (R00621, EC 1.2.4.2). Catalysed by 2-oxoglutarate dehydrogenase E1 component: AFK62_06140.
- 3-Carboxy-1-hydroxypropyl-ThPP + Enzyme N6-(lipoyl)lysine <=> [Dihydrolipoyllysine-residue succinyltransferase] S-succinyldihydrolipoyllysine + Thiamin diphosphate (R03316, EC 1.2.4.2). Catalysed by 2-oxoglutarate dehydrogenase E1 component: AFK62_06140.
- [Dihydrolipoyllysine-residue succinyltransferase] S-glutaryldihydrolipoyllysine => Enzyme N6-(dihydrolipoyl)lysine + Glutaryl-CoA. Glutaryl-CoA + Enzyme N6-(dihydrolipoyl)lysine <=> CoA + [Dihydrolipoyllysine-residue succinyltransferase] S-glutaryldihydrolipoyllysine (R02571, EC 2.3.1.61). Catalysed by 2-oxoglutarate dehydrogenase E2 component (dihydrolipoamide succinyltransferase): AFK62_06145.
- [Dihydrolipoyllysine-residue succinyltransferase] S-succinyldihydrolipoyllysine => Succinyl-CoA + Enzyme N6-(dihydrolipoyl)lysine. Succinyl-CoA + Enzyme N6-(dihydrolipoyl)lysine <=> CoA + [Dihydrolipoyllysine-residue succinyltransferase] S-succinyldihydrolipoyllysine (R02570, EC 2.3.1.61). Catalysed by 2-oxoglutarate dehydrogenase E2 component (dihydrolipoamide succinyltransferase): AFK62_06145.
- (R)-Lipoate => Lipoyl-AMP. ATP + (R)-Lipoate <=> Diphosphate + Lipoyl-AMP (R07770, EC 6.3.1.20). Catalysed by lipoate---protein ligase: lplA (AFK62_03135).
- Octanoic acid => [Lipoyl-carrier protein E2]-N6-octanoyl-L-lysine. ATP + Octanoic acid + Lipoyl-carrier protein E2 <=> [Lipoyl-carrier protein E2]-N6-octanoyl-L-lysine + AMP + Diphosphate (R12429, EC 6.3.1.20). Catalysed by lipoate---protein ligase: lplA.
- (R)-Lipoate => Lipoylprotein. ATP + (R)-Lipoate + Glycine cleavage system H <=> Lipoylprotein + AMP + Diphosphate (R12433, EC 6.3.1.20). Catalysed by lipoate---protein ligase: lplA.
- Dihydrolipoate => Dihydrolipoyl-AMP. ATP + Dihydrolipoate <=> Dihydrolipoyl-AMP + Diphosphate (R12434). Catalysed by lipoate---protein ligase: lplA.
- (R)-Lipoate => Enzyme N6-(lipoyl)lysine. ATP + (R)-Lipoate + Lipoyl-carrier protein E2 <=> Enzyme N6-(lipoyl)lysine + AMP + Diphosphate (R12449, EC 6.3.1.20). Catalysed by lipoate---protein ligase: lplA.

Modules complete in this genome
- Glycine cleavage system (M00621)
- Pyruvate oxidation, pyruvate => acetyl-CoA (M00307)
- Lipoic acid biosynthesis, plants and bacteria, octanoyl-ACP => dihydrolipoyl-E2/H (M00881)
